Glutamate metabolism in Ileibacterium valens NYU BL A3
Subsystem of EMBL GEMs Ileibacterium valens NYU BL A3, a genome-scale metabolic model of Ileibacterium valens NYU BL A3. It holds 6 reactions and 6 genes.
The model file names no subsystems; reactions are grouped by the subsystem or pathway that their identifiers have in BiGG, VMH, KEGG or MetaCyc, so a group may be only a fragment of its pathway.

1. Glutaminase, EC 6.3.5.5
   L-Glutamine + H2O => L-Glutamate + Ammonium  (periplasm)
   Genes: BO222_RS12055 [WP_075820987_1]

2. Glutamine synthetase, EC 6.3.1.2
   ATP + L-Glutamate + Ammonium => ADP + L-Glutamine + H+ + Phosphate  (cytosol)
   Genes: BO222_RS04700 [WP_075818833_1] or BO222_RS04705 [WP_083647674_1]

3. Glutaminase, EC 6.3.5.5
   L-Glutamine + H2O => L-Glutamate + Ammonium  (cytosol)
   Genes: BO222_RS12055 [WP_075820987_1]

4. Glutamate dehydrogenase  NAD, EC 1.4.1.4
   L-Glutamate + H2O + NAD+ => 2-Oxoglutarate + H+ + NADH + Ammonium  (cytosol)
   Genes: gdhA [WP_075820432_1]

5. Glutamate dehydrogenase (NADP), EC 1.4.1.4
   L-Glutamate + H2O + NADP+ <=> 2-Oxoglutarate + H+ + NADPH + Ammonium  (cytosol)
   Genes: gdhA [WP_075820432_1]

6. Glutamate synthase (NADPH), EC 1.4.1.13
   2-Oxoglutarate + L-Glutamine + H+ + NADPH => 2 L-Glutamate + NADP+  (cytosol)
   Genes: BO222_RS04685 [WP_075818827_1] and gltB [WP_075818829_1]

Genes: BO222_RS04700, BO222_RS04705, gdhA, BO222_RS12055, BO222_RS04685, gltB